Organism: Musa acuminata
Source: MapMan bin assignment (PLAZA 5.0)

Genes assigned to this bin (24):
Ma09_g02840, Ma07_g03560, Ma08_g03750, Ma06_g24690, Ma04_g39220, Ma11_g14570, Ma08_g11990, Ma08_g01580, Ma11_g02710, Ma09_g04790, Ma11_g19150, Ma01_g18360, Ma10_g01590, Ma04_g09860, Ma07_g07940, Ma08_g01920, Ma03_g09530, Ma09_g04110, Ma07_g22280, Ma11_g09110, Ma05_g30830, Ma11_g22880, Ma00_g02450, Ma08_g22160

MapMan bin: Phytohormone action > signalling peptides > CRP (cysteine-rich-peptide) category > RALF/RALFL-peptide activity > RALF-peptide receptor (CrRLK1L)
Identifier: 11.10.2.4.2
Parent bin: Phytohormone action > signalling peptides > CRP (cysteine-rich-peptide) category > RALF/RALFL-peptide activity
